A KEGG organism pathway
Organism: Streptomyces deccanensis (Prokaryotes > Bacteria > Actinomycetota > Streptomyces)
Genes are placed on KEGG's reference pathway by orthology. The organism may not use every step.

Reactions
- 4-Methylbenzyl alcohol => p-Tolualdehyde. 4-Methylbenzyl alcohol + NAD+ <=> p-Tolualdehyde + NADH + H+ (R05282, EC 1.1.1.90). Catalysed by aryl-alcohol dehydrogenase: L3078_39310, L3078_41055.
- 2-Methylbenzyl alcohol => 2-Methylbenzaldehyde. 2-Methylbenzyl alcohol + NAD+ <=> 2-Methylbenzaldehyde + NADH + H+ (R05348, EC 1.1.1.90). Catalysed by aryl-alcohol dehydrogenase: L3078_39310, L3078_41055.
- 3-Methylbenzyl alcohol => 3-Methylbenzaldehyde. 3-Methylbenzyl alcohol + NAD+ <=> 3-Methylbenzaldehyde + NADH + H+ (R05347, EC 1.1.1.90). Catalysed by aryl-alcohol dehydrogenase: L3078_39310, L3078_41055.
- 2-Hydroxy-2,4-pentadienoate => 4-Hydroxy-2-oxopentanoate. 2-Hydroxy-2,4-pentadienoate + H2O <=> 4-Hydroxy-2-oxopentanoate (R02601, EC 4.2.1.80). Catalysed by 2-keto-4-pentenoate hydratase: L3078_04180, L3078_04225.
- 4-Hydroxy-2-oxopentanoate => Pyruvate + Acetaldehyde. Acetaldehyde + Pyruvate <=> 4-Hydroxy-2-oxopentanoate (R00750, EC 4.1.3.39). Catalysed by 4-hydroxy 2-oxovalerate aldolase: dmpG (L3078_04190).
- Acetaldehyde <=> Acetyl-CoA. Acetaldehyde + CoA + NAD+ <=> Acetyl-CoA + NADH + H+ (R00228, EC 1.2.1.10). Catalysed by acetaldehyde dehydrogenase: L3078_04185.
- 2-Hydroxy-5-methyl-cis,cis-muconic semialdehyde => 2-Hydroxy-5-methyl-cis,cis-muconate. 2-Hydroxy-5-methyl-cis,cis-muconic semialdehyde + NAD+ + H2O <=> 2-Hydroxy-5-methyl-cis,cis-muconate + NADH + H+ (R05353, EC 1.2.1.85). Catalysed by aminomuconate-semialdehyde/2-hydroxymuconate-6-semialdehyde dehydrogenase: L3078_40750.
- 2-Hydroxy-5-methyl-cis,cis-muconate <=> 2-Oxo-5-methyl-cis-muconate (R05389, EC 5.3.2.6). Catalysed by 4-oxalocrotonate tautomerase: L3078_00390.

Name of this pathway: Xylene degradation - Streptomyces deccanensis
KEGG pathway sdec00622
Class: Metabolism > Xenobiotics biodegradation and metabolism
